Hydrogen sulfide biosynthesis in Pasteurella testudinis DSM 23072

Class: Sulfur metabolism. Proteins placed by automatic annotation (unreviewed entries).

Sub-pathway: hydrogen sulfide from sulfite (NADPH route)
Step 1 of 1: assimilatory sulfite reductase (NADPH) (EC 1.8.1.2). Genes: cysJ (SAMN05660772_01691, A0A1W1UI27), cysI (SAMN05660772_01692, A0A1W1UIZ1)
  hydrogen sulfide + 3 NADP(+) + 3 H2O = sulfite + 3 NADPH + 4 H(+) [RHEA:13801]
